Chorismate biosynthesis in Cognatundibacterium oligocarboniphilum

Class: Metabolic intermediate biosynthesis. Proteins placed by automatic annotation (unreviewed entries).

Sub-pathway: chorismate from D-erythrose 4-phosphate and phosphoenolpyruvate
Step 1 of 7: 3-deoxy-7-phosphoheptulonate synthase (EC 2.5.1.54). Genes: aroG (HV832_05040, A0A850QC92), HV832_15210 (A0A850QIS6)
  D-erythrose 4-phosphate + phosphoenolpyruvate + H2O = 7-phospho-2-dehydro-3-deoxy-D-arabino-heptonate + phosphate [RHEA:14717]
Step 2 of 7: 3-dehydroquinate synthase (EC 4.2.3.4); shikimate kinase (EC 2.7.1.71). Genes: aroB (HV832_12895, A0A850QHW2)
  7-phospho-2-dehydro-3-deoxy-D-arabino-heptonate = 3-dehydroquinate + phosphate [RHEA:21968]
  shikimate + ATP = 3-phosphoshikimate + ADP + H(+) [RHEA:13121]
Step 3 of 7: 3-dehydroquinate dehydratase (EC 4.2.1.10). Genes: aroQ (HV832_12050, A0A850QME4)
  3-dehydroquinate = 3-dehydroshikimate + H2O [RHEA:21096]
Step 4 of 7: shikimate dehydrogenase (NADP(+)) (EC 1.1.1.25). Genes: aroE (HV832_12010, A0A850QLU3)
  shikimate + NADP(+) = 3-dehydroshikimate + NADPH + H(+) [RHEA:17737]
Step 6 of 7: 3-phosphoshikimate 1-carboxyvinyltransferase (EC 2.5.1.19). Genes: aroA (HV832_05710, A0A850QIP0)
  3-phosphoshikimate + phosphoenolpyruvate = 5-O-(1-carboxyvinyl)-3-phosphoshikimate + phosphate [RHEA:21256]
Step 7 of 7: chorismate synthase (EC 4.2.3.5). Genes: aroC (HV832_15470, A0A850QIY1)
  5-O-(1-carboxyvinyl)-3-phosphoshikimate = chorismate + phosphate [RHEA:21020]
